EMBL GEMs Pseudorhodobacter ferrugineus DSM 5888, a genome-scale metabolic model of Pseudorhodobacter ferrugineus DSM 5888: subsystems with one or two reactions
The model file names no subsystems; reactions are grouped by the subsystem or pathway that their identifiers have in BiGG, VMH, KEGG or MetaCyc, so a group may be only a fragment of its pathway.

- H+ [periplasm] + 3 Hydroxyphenylacetic acid [periplasm] -> H+ [cytosol] + 3 Hydroxyphenylacetic acid [cytosol]. HPA permease, encoded by WP_022705510.1.
- H+ + NADH + O2 + 3 Hydroxyphenylacetic acid -> H2O + NAD+ + 3-4-Dihydroxyphenylacetate in the cytosol. HPA monooxygenase (EC 1.14.14.9), encoded by WP_022702886.1 and WP_028913672.1.
Subsystem: Aromatic Acid Breakdown

- CoA + 3-Oxoadipyl-CoA -> Acetyl-CoA + Succinyl-CoA in the cytosol. 3-oxoadipyl-CoA thiolase (EC 2.3.1.174), encoded by WP_022702725.1 or WP_022703619.1 or WP_022704663.1.
Subsystem: Benzoate degradation

- 5-Carboxymethyl-2-hydroxymuconate -> 5-Carboxy-2-oxohept-3-enedioate in the cytosol. 5 carboxymethyl 2 hydroxymuconate delta isomerase (EC 5.3.3.10), no gene assigned.
- 2-Hydroxyhepta-2-4-dienedioate <-> 2-Oxohept-3-ene-1,7-dioate in the cytosol. 2-hydroxyhepta-2,4-diene-1,7-dioate isomerase, encoded by WP_022703953.1.
Subsystem: Tyrosine metabolism

- ATP + CoA + Propionate (n-C3:0) -> AMP + Propanoyl-CoA + Diphosphate in the cytosol. Acetyl-CoA synthase (propionate) (EC 6.2.1.17), encoded by WP_022703430.1 or WP_022705265.1.
- ATP + Bicarbonate + Propanoyl-CoA -> ADP + H+ + (S)-Methylmalonyl-CoA + Phosphate in the cytosol. Propionyl-CoA carboxylase (EC 6.4.1.3), encoded by WP_022702967.1.
Subsystem: Propanoate metabolism

- AMP + Inorganic triphosphate <-> ADP + Diphosphate in the cytosol. Adenylate kinase (Inorganic triphosphate) (EC 2.7.4.3), encoded by WP_022704450.1 or WP_022704895.1.
- ATP + Ammonium + UTP -> ADP + CTP + 2 H+ + Phosphate in the cytosol. CTP synthase  NH3 (EC 6.3.4.2), encoded by WP_022703008.1.
Subsystem: Nucleotide Metabolism

- DAMP + DATP <-> 2 DADP in the cytosol. Adenylate kinase (d form), encoded by WP_022704450.1 or WP_022704895.1.
Subsystem: Nucleotides

- 5-amino-1-(5-phospho-D-ribosyl)imidazole + ATP + CO2 + H2O -> 5-amino-1-(5-phospho-D-ribosyl)imidazole-4-carboxylate + ADP + 2 H+ + Phosphate in the cytosol. Phosphoribosylaminoimidazole carboxylase  ATP dependent, encoded by WP_022703938.1 and WP_022703939.1.
Subsystem: Purine metabolism (De novo)

- 5-amino-1-(5-phospho-D-ribosyl)imidazole + CO2 <-> 5-amino-1-(5-phospho-D-ribosyl)imidazole-4-carboxylate + H+ in the cytosol. Phosphoribosylaminoimidazole carboxylase (EC 4.1.1.21), encoded by WP_022703938.1 and WP_022703939.1.
Subsystem: IMP Biosynthesis

- 2-Oxoglutarate + D-Alanine <-> D-Glutamate + Pyruvate in the cytosol. D-alanine transaminase (EC 2.6.1.21), encoded by WP_022703342.1.
Subsystem: Stickland Reaction

- D-Glyceraldehyde + H+ + NADPH -> Glycerol + NADP+ in the cytosol. Alcohol dehydrogenase  glycerol  NADP (EC 1.1.1.72), encoded by WP_022702262.1 or WP_022702668.1.
- D-Glyceraldehyde + H2O + NAD+ -> (R)-Glycerate + 2 H+ + NADH in the cytosol. D-Glyceraldehyde dehydrogenase (EC 1.2.1.3), encoded by WP_022703248.1.
Subsystem: Glycerolipid metabolism

- H+ + NADH + Propanal <-> NAD+ + 1-Propanol in the cytosol. Alcohol dehydrogenase Propanal (EC 1.1.1.202), encoded by WP_022702904.1.
- CoA + NAD+ + Propanal <-> H+ + NADH + Propanoyl-CoA in the cytosol. Methylmalonate-semialdehyde dehydrogenase (propanol) (EC 1.2.1.87), encoded by WP_022703491.1.
Subsystem: 1 2 Propanediol Catabolism

- Formaldehyde + H2O + NAD+ -> Formate + 2 H+ + NADH in the cytosol. Aldehyde dehydrogenase  formaldehyde  NAD (EC 1.2.1.46), encoded by WP_022703248.1.
Subsystem: Redox Metabolism

- Beta-Alanine + Pyruvate <-> L-Alanine + Malonate semialdehyde in the cytosol. B alanine pyruvate aminotransferase (EC 2.6.1.18), no gene assigned.
Subsystem: beta-Alanine metabolism

- ATP [cytosol] + H2O [cytosol] + L-Arginine [extracellular space] -> ADP [cytosol] + L-Arginine [cytosol] + H+ [cytosol] + Phosphate [cytosol]. L-arginine transport via ABC system (EC 3.6.3.21), encoded by WP_022702949.1 and WP_022704020.1 and WP_022704021.1 and WP_028913914.1.
- ATP [cytosol] + H2O [cytosol] + L-Lysine [extracellular space] -> ADP [cytosol] + H+ [cytosol] + L-Lysine [cytosol] + Phosphate [cytosol]. L-lysine transport via ABC system (EC 3.6.3.21), encoded by WP_022702949.1 and WP_022704020.1 and WP_022704021.1 and WP_028913914.1.
Subsystem: ATP-driven transport

- Betaine aldehyde + H2O + NAD+ -> Glycine betaine + 2 H+ + NADH in the cytosol. Betaine-aldehyde dehydrogenase (EC 1.2.1.8), encoded by WP_022702962.1 or WP_022703248.1.
- Glycine + H+ + Lipoylprotein -> CO2 + S Aminomethyldihydrolipoylprotein in the cytosol. Glycine-cleavage complex (EC 1.4.4.2), encoded by WP_028914158.1.
Subsystem: Glycine, serine and threonine metabolism

- Betaine aldehyde + H2O + NADP+ -> Glycine betaine + 2 H+ + NADPH in the cytosol. Betaine-aldehyde dehydrogenase (EC 1.2.1.8), encoded by WP_022702962.1.
- H2O + Choline sulfate -> Choline + H+ + Sulfate in the cytosol. CHOLINE-SULFATASE-RXN (EC 3.1.6.6), encoded by WP_028914149.1.
Subsystem: Alternate Carbon and Nitrogen source, Amines and Polyamines Metabolism

- H2O + CDP-Diacylglycerol Hp specific -> CMP + 2 H+ + Phosphatidic acid Hp specific in the cytosol. CDAPPA HP (EC 3.6.1.26), no gene assigned.
- CTP + H+ + Phosphatidic acid Hp specific <-> Diphosphate + CDP-Diacylglycerol Hp specific in the cytosol. DASYN HP (EC 2.7.7.41), encoded by WP_022704507.1.
Subsystem: Glycerolipid Synthesis

- Choline + NAD+ -> Betaine aldehyde + H+ + NADH in the cytosol. Choline dehydrogenase (EC 1.1.1.1), encoded by WP_028913691.1.
- L-Alanine + Reduced glutathione -> Cys-Gly + 5 L Glutamyl L alanine in the cytosol. G glutamyltransferase (EC 2.3.2.2), no gene assigned.
Subsystem: Other Amino Acid Metabolism

- Dihydroneopterin -> Glycolaldehyde + 2 Amino 4 hydroxy 6 hydroxymethyl 7 8 dihydropteridine in the cytosol. Dihydroneopterin aldolase, no gene assigned.
- 4-Aminobenzoate + 2 Amino 4 hydroxy 6 hydroxymethyl 7 8 dihydropteridine -> Dihydropteroate + H2O in the cytosol. Dihydropteroate synthase, encoded by WP_022702805.1.
Subsystem: Folate biosynthesis

- GTP + 3 H2O -> Formate + 2 H+ + Diphosphate + 2 5 Diamino 6 hydroxy 4 5 phosphoribosylamino pyrimidine in the cytosol. GTP cyclohydrolase II, encoded by WP_022702751.1 or WP_028913551.1.
- H+ + H2O + 2 5 Diamino 6 hydroxy 4 5 phosphoribosylamino pyrimidine -> 5-Amino-6-(5'-phosphoribosylamino)uracil + Ammonium in the cytosol. Diaminohydroxyphosphoribosylaminopyrimidine deaminase, encoded by WP_028914182.1.
Subsystem: Riboflavin metabolism

- D-Fructose 1-phosphate <-> Dihydroxyacetone phosphate + D-Glyceraldehyde in the cytosol. D Fructose 1 phosphate D glyceraldehyde 3 phosphate lyase (EC 4.1.2.13), encoded by WP_022702599.1.
- GTP + H+ + D-Mannose 1-phosphate -> GDP-D-mannose + Diphosphate in the cytosol. Mannose 1 phosphate guanylyltransferase (EC 2.7.7.13), encoded by WP_022703348.1.
Subsystem: Fructose and mannose metabolism

- CO2 + H+ + Ferredoxin (reduced form 4:2) -> Formate + Ferredoxin (oxidized form 4:2) in the cytosol. Formate Dehydrogenase(Ferredoxin dependent), encoded by WP_022703169.1.
Subsystem: Wood Ljungadhl Pathway

- FMN + H+ + NADPH -> NADP+ + Flavin mononucleotide reduced in the cytosol. FMN reductase  NADPH dependent, no gene assigned.
Subsystem: Membrane bioenergetics

- H+ + NADP+ + 2 Reduced ferredoxin <-> NADPH + 2 Oxidized ferredoxin in the cytosol. Ferredoxin---NADP+ reductase (EC 1.18.1.2), no gene assigned.
Subsystem: Photosynthesis

- FAD [cytosol] + D-Gluconate [periplasm] <-> FADH2 [cytosol] + 2-Dehydro-D-gluconate [periplasm]. GADktpp (EC 1.1.99.3), no gene assigned.
Subsystem: Glycolysis

- D-Galactarate [extracellular space] + H+ [extracellular space] <-> D-Galactarate [cytosol] + H+ [cytosol]. D-galactarte transport via proton symport, reversible, no gene assigned.
- 4-Aminobutanoate [cytosol] + L-Glutamate [extracellular space] <-> L-Glutamate [cytosol] + 4-Aminobutanoate [extracellular space]. 4-aminobutyrate/glutamate antiport, no gene assigned.
Subsystem: Putative Transporters

- 5,6,7,8-Tetrahydrofolate + S Aminomethyldihydrolipoylprotein -> 5,10-Methylenetetrahydrofolate + Ammonium + Dihydrolipolprotein in the cytosol. Glycine cleavage complex (EC 2.1.2.10), encoded by WP_022704129.1 or WP_022705203.1 or (WP_028913941.1 and WP_028914157.1).
Subsystem: One carbon pool by folate

- 5 L Glutamyl L alanine -> L-Alanine + 5-Oxoproline in the cytosol. GGLUCT2, no gene assigned.
Subsystem: Membrane Metabolism

- Glycolate + O2 -> Glyoxylate + Hydrogen peroxide in the cytosol. Glycolate oxidase (EC 1.1.3.15), encoded by WP_022704009.1 and WP_022704010.1 and WP_022704012.1.
- Glyoxylate + H2O + NAD+ -> 2 H+ + NADH + Oxalate in the cytosol. Glyoxylate oxidase, encoded by WP_022703248.1.
Subsystem: Glyoxylate and dicarboxylate metabolism

- Glyoxylate + H+ + NADH -> Glycolate + NAD+ in the cytosol. Glycolate dehydrogenase (NAD) (EC 1.1.1.79), encoded by WP_022704036.1 or WP_028913943.1 or WP_033419204.1.
- Glyoxylate + H+ + NADPH -> Glycolate + NADP+ in the cytosol. Glycolate dehydrogenase (NADP) (EC 1.1.1.79), encoded by WP_022704036.1 or WP_033419204.1.
Subsystem: Glyoxylate Metabolism

- (R)-S-Lactoylglutathione <-> Reduced glutathione + Methylglyoxal in the cytosol. Glyoxalase I; Ni-dependent (EC 4.4.1.5), encoded by WP_028914147.1.
Subsystem: Calvin cycle/Pentose phosphate pathway

- Guanosine + H2O -> Guanine + D-Ribose in the cytosol. Gnnuc (EC 3.2.2.8), encoded by WP_022703836.1.
Subsystem: Purine metabolism

- 2 Reduced glutathione + Hydrogen peroxide -> Oxidized glutathione + 2 H2O in the cytosol. Glutathione peridoxase (EC 1.11.1.9), encoded by WP_022704593.1.
- ATP + 2 H2O + 5-Oxoproline -> ADP + L-Glutamate + H+ + Phosphate in the cytosol. 5-Oxoproline amidohydrolase (ATP-hydrolysing) (ir) (EC 3.5.2.9), encoded by WP_022702598.1 or WP_022703671.1.
Subsystem: Glutathione metabolism

- Hydroxymethylglutaryl CoA -> Acetoacetate + Acetyl-CoA in the cytosol. Hydroxymethylglutaryl-CoA lyase (EC 4.1.3.4), encoded by WP_022705422.1.
Subsystem: Terpenoid backbone biosynthesis

- Acetyl-CoA + 20 H+ + 7 Malonyl-CoA + 14 NADPH -> 7 CO2 + 8 CoA + 6 H2O + Hexadecanoate (n-C16:0) + 14 NADP+ in the cytosol. B-ketoacyl synthetase (palmitate, n-C16:0) (EC 2.3.1.85), encoded by WP_022703524.1 and WP_022703784.1.
Subsystem: Fatty acid elongation

- Potassium [cytosol] + H+ [extracellular space] -> H+ [cytosol] + Potassium [extracellular space]. Potassium transport out via proton antiport, encoded by WP_022703241.1 or WP_022703242.1 or WP_022703243.1 or WP_022703245.1 or WP_022703246.1.
Subsystem: Channel-type facilitator

- H2O + Maltose -> 2 D-Glucose in the cytosol. Alpha glucosidase (EC 3.2.1.20), encoded by WP_022702656.1 or WP_050525275.1.
Subsystem: Starch and sucrose metabolism

- D-Glucose 6-phosphate -> 1D-myo-Inositol 1-phosphate in the cytosol. Myo Inositol 1 phosphate synthase (EC 5.5.1.4), encoded by WP_022704619.1.
Subsystem: Inositol phosphate metabolism

- CoA + Malonate semialdehyde + NAD+ -> Acetyl-CoA + CO2 + NADH in the cytosol. Methylmalonate-semialdehyde dehydrogenase (malonic semialdehyde) (EC 1.2.1.27), encoded by WP_022703491.1.
Subsystem: Inositol Metabolism

- H+ + Ammonia <-> Ammonium in the cytosol. Ammomnium proton dissociation, spontaneous (no gene).
Subsystem: Other

- ATP + H2O -> ADP + H+ + Phosphate in the cytosol. Nucleoside-triphosphatase (ATP) (EC 3.6.4.9), encoded by WP_022704223.1 or WP_022704401.1 or WP_033419401.1.
- ATP + H2O -> ADP + H+ + Phosphate in the cytosol. ATP maintenance requirement (EC 3.6.1.15, 3.6.1.3, 3.6.1.5), spontaneous (no gene).
Subsystem: Biomass and maintenance functions

- ATP [cytosol] + H2O [cytosol] + Ornithine [extracellular space] -> ADP [cytosol] + H+ [cytosol] + Ornithine [cytosol] + Phosphate [cytosol]. Ornithine transport via ABC system (EC 3.6.3.21), encoded by WP_022702949.1 and WP_022704020.1 and WP_022704021.1 and WP_028913914.1.
Subsystem: ORN transport

- H+ + L-Phenylalanine -> CO2 + Phenethylamine in the cytosol. L-Phenylalanine carboxy-lyase (EC 4.1.1.53), encoded by WP_028913825.1.
- H2O + O2 + Phenethylamine -> Hydrogen peroxide + Ammonium + Phenylacetaldehyde in the cytosol. Phenethylamine oxidase (EC 1.4.3.6), no gene assigned.
Subsystem: Phenylalanine metabolism

- ATP + Diphosphate -> ADP + Inorganic triphosphate in the cytosol. Polyphosphate kinase, encoded by WP_022702983.1 or WP_022703800.1.
- ATP + Phosphate -> ADP + Diphosphate in the cytosol. Polyphosphate kinase, encoded by WP_022703800.1.
Subsystem: Respiration

- H2O + Raffinose -> D-Fructose + Melibiose in the cytosol. Raffinose hydrolyzing enzyme (EC 3.2.1.26), encoded by WP_050525169.1.
Subsystem: Raffinose Metabolism

- H2O + Raffinose -> D-Fructose + Melibiose in the periplasm. Raffinose hydrolase (EC 3.2.1.26), encoded by WP_050525169.1.
Subsystem: Alternate Carbon source

- H+ [extracellular space] + Ribitol [extracellular space] -> H+ [cytosol] + Ribitol [cytosol]. Ribitol transport in via proton symporter, no gene assigned.
- NAD+ + Ribitol <-> H+ + NADH + D-Ribulose in the cytosol. Ribitol dehydrogenase (EC 1.1.1.56), encoded by WP_028913813.1.
Subsystem: Pentose and glucuronate interconversions

- Pyruvate + L-Serine <-> L-Alanine + Hydroxypyruvate in the cytosol. Serine-pyruvate aminotransferase (EC 2.6.1.51), encoded by WP_033419289.1.
Subsystem: Alanine, aspartate and glutamate metabolism

- H+ + NADPH + Succinyl-CoA <-> CoA + NADP+ + Succinic semialdehyde in the cytosol. Succinyl-coA reductase (NADPH) (EC 1.2.1.76), encoded by WP_033419429.1.
Subsystem: Oxidoreduction of electron transfer metabolites

- ATP [cytosol] + H2O [cytosol] + Succinate [extracellular space] -> ADP [cytosol] + H+ [cytosol] + Phosphate [cytosol] + Succinate [cytosol]. Succinate transport via ABC system, encoded by WP_022703191.1.
Subsystem: SUCC transport

- Succinate [cytosol] + Fumarate [extracellular space] <-> Fumarate [cytosol] + Succinate [extracellular space]. Succinate:fumarate antiporter, no gene assigned.
Subsystem: FUM transport

- Hydrogen peroxide + Reduced thioredoxin -> 2 H2O + Oxidized thioredoxin in the cytosol. Hydrogen peroxide reductase (thioredoxin) (EC 1.11.1.16), encoded by (WP_022703345.1 and WP_022703476.1) or (WP_022703476.1 and WP_022705184.1).
Subsystem: Cofactor and Prosthetic Group Metabolism

- H2O + Thiamin -> 4-Amino-5-hydroxymethyl-2-methylpyrimidine + 4-Methyl-5-(2-hydroxyethyl)-thiazole + H+ in the cytosol. Thiaminase (EC 3.5.99.2), no gene assigned.
Subsystem: Thiamine metabolism

- 2-Oxoglutarate + L-Tryptophan <-> L-Glutamate + Indolepyruvate in the cytosol. Tryptophan transaminase (EC 2.6.1.27), encoded by WP_022703067.1 or WP_022703849.1 or WP_022704627.1 or WP_028914148.1.
Subsystem: Tryptophan metabolism

- 2 H+ + H2O + Urea -> CO2 + 2 Ammonium in the cytosol. Urease (EC 3.5.1.5), encoded by WP_022703549.1 and WP_022703551.1 and WP_022703552.1.
Subsystem: UREA CYCLE

- ATP [cytosol] + H2O [cytosol] + Urea [periplasm] -> ADP [cytosol] + H+ [cytosol] + Phosphate [cytosol] + Urea [cytosol]. Urea transport via ABC system (periplasm), encoded by WP_022703444.1 and WP_022703557.1 and WP_022703559.1 and WP_022703560.1 and WP_022703561.1.
Subsystem: Transport, ABC system